Organism: Schrenkiella parvula
Source: MapMan bin assignment (PLAZA 5.0)

Complex (4):
Sp5g00900 Sp1g10270 Sp4g04120 Sp1g40060

Subgroup 2 (1):
Sp3g07390

Subgroup 3 (1):
Sp6g39560

Subgroup 4 (1):
Sp2g02780

Nucleotide exchange factor (1):
Sp7g15270

Nucleotide exchange factor (1):
Sp5g10290

MapMan bin: Protein homeostasis > protein quality control > ER Quality Control (ERQC) machinery > BiP chaperone system
Identifier: 19.1.1.2
Parent bin: Protein homeostasis > protein quality control > ER Quality Control (ERQC) machinery
Child terms with annotated genes: Protein homeostasis > protein quality control > ER Quality Control (ERQC) machinery > BiP chaperone system > ERdj3B-BiP-SDF2 chaperone complex (4); Protein homeostasis > protein quality control > ER Quality Control (ERQC) machinery > BiP chaperone system > co-chaperone (ERdj3a) (1); Protein homeostasis > protein quality control > ER Quality Control (ERQC) machinery > BiP chaperone system > co-chaperone (P58/ERdj6) (1); Protein homeostasis > protein quality control > ER Quality Control (ERQC) machinery > BiP chaperone system > co-chaperone (ERdj7) (1); Protein homeostasis > protein quality control > ER Quality Control (ERQC) machinery > BiP chaperone system > nucleotide exchange factor (Grp170) (1); Protein homeostasis > protein quality control > ER Quality Control (ERQC) machinery > BiP chaperone system > nucleotide exchange factor (Sil1) (1)
